Carbohydrate metabolism

Organism: Salvia hispanica
Source: Plant Reactome R-SHI-2883407; GO: carbohydrate metabolic process (GO:0005975)

Inferred computationally, by protein orthology, from the curated rice pathway; names of forms and residue numbers follow that pathway's proteins.

Parent pathway: Metabolism and regulation
Child pathways:
- CMP-KDO biosynthesis II (from D-arabinose 5-phosphate)
- Cytosolic glycolysis
- Plastid glycolysis
- Calvin cycle
- Dolichyl-diphosphooligosaccharide biosynthesis
- Stachyose biosynthesis
- Cellulose biosynthesis
- Starch biosynthesis
- Sucrose biosynthesis
- GDP-D-rhamnose biosynthesis
- GDP-L-fucose biosynthesis I (from GDP-D-mannose)
- GDP-mannose metabolism
- Peptidoglycan biosynthesis I
- UDP-D-glucuronate biosynthesis (from myo-inositol)
- UDP-D-xylose biosynthesis
- UDP-L-arabinose biosynthesis and transport
- UDP-D-apiose biosynthesis
- Fructan biosynthesis
- Galactose degradation II
- Glycerol degradation I
- Mannose degradation
- Trehalose biosynthesis I
- Trehalose degradation II
- Xylan biosynthesis
- Xyloglucan biosynthesis
- Xylogalacturonan biosynthesis
- Xylose degradation

Members (sub-pathways included) (134): g10112, g10619, g10966, g10968, g10993, g11098, g11193, g11383, g11694, g11927, g13093, g13855, g14364, g14372, g14513, g14530, g14743, g14821, g14825, g14826, g14827, g15055, g15168, g15746, g17226, g17289, g17432, g17571, g17655, g17754, g18153, g18780, g18828, g18948, g19251, g19294, g19709, g20132, g20497, g20753, g21034, g21116, g21199, g21628, g22269, g22347, g23554, g23558, g23643, g23644, g24250, g24415, g24812, g25010, g25266, g25646, g25944, g26151, g26194, g26658, g27885, g28190, g28470, g28658, g28710, g28755, g29174, g29703, g29773, g31081, g31514, g31911, g32494, g34440, g34465, g34638, g34640, g34821, g35096, g35286, g35309, g35749, g35923, g35926, g36405, g36906, g37374, g37921, g38840, g38853, g38923, g39211, g39298, g39322, g39534, g40127, g40352, g41088, g41111, g41597, g41675, g42727, g42728, g42763, g43207, g43280, g43284, g43296, g43676, g43890, g43995, g44361, g44587, g45018, g45046, g45153, g45388, g46449, g46451, g46575, g47786, g4949, g5167, g5939, g6084, g6283, g6460, g6684, g7477, g7904, g8306, g8738, g9181, g9539